One subsystem of EMBL GEMs Pseudooceanicola flagellatus CGMCC 1 12644, a genome-scale metabolic model of Pseudooceanicola flagellatus CGMCC 1 12644: 3 reactions and 2 genes.
The model file names no subsystems; reactions are grouped by the subsystem or pathway that their identifiers have in BiGG, VMH, KEGG or MetaCyc, so a group may be only a fragment of its pathway.

reaction | equation | compartment | EC | gene rule | PMID
Decaprenyl synthase | Farnesyl diphosphate + 7 Isopentenyl diphosphate => 7 Diphosphate + All trans Decaprenyl diphosphate | cytosol | 2.5.1.91 | WP_084350001.1 | -
Undecaprenyl-diphosphate synthase | Isopentenyl diphosphate + All trans Decaprenyl diphosphate => Diphosphate + Undecaprenyl diphosphate | cytosol | - | WP_084350001.1 | -
2C-methyl-D-erythritol 2,4 cyclodiphosphate dehydratase | 2-C-methyl-D-erythritol 2,4-cyclodiphosphate + H+ => 1-hydroxy-2-methyl-2-(E)-butenyl 4-diphosphate + H2O | cytosol | - | WP_084349807.1 | -

Genes: WP_084350001.1, WP_084349807.1

Subsystem: Polyprenyl Metabolism